AMP biosynthesis via salvage pathway in Octadecabacter temperatus

Class: Purine metabolism. Proteins placed by automatic annotation (unreviewed entries).

Sub-pathway: AMP from ADP
Step 1 of 1: adenylate kinase (EC 2.7.4.3). Genes: adk (OSB_03030, A0A0K0Y1V8)
  AMP + ATP = 2 ADP [RHEA:12973]

Sub-pathway: AMP from adenine
Step 1 of 1: adenine phosphoribosyltransferase (EC 2.4.2.7). Genes: apt (OSB_07690, A0A0K0Y300)
  AMP + diphosphate = 5-phospho-alpha-D-ribose 1-diphosphate + adenine [RHEA:16609]
